Organism: Petunia axillaris
Source: MapMan bin assignment (PLAZA 5.0)

SYP1-group component (11):
Peaxi162Scf00211g00310, Peaxi162Scf00016g00064, Peaxi162Scf00007g01112, Peaxi162Scf00325g00079, Peaxi162Scf00060g01215, Peaxi162Scf00558g00218, Peaxi162Scf00061g01010, Peaxi162Scf00485g00052, Peaxi162Scf01845g00009, Peaxi162Scf00611g00052, Peaxi162Scf00608g00058

SYP2-group component (4):
Peaxi162Scf00170g00919, Peaxi162Scf00185g00818, Peaxi162Scf00815g00351, Peaxi162Scf00875g00034

SYP3-group component (2):
Peaxi162Scf00105g01218, Peaxi162Scf01313g00119

SYP4-group component (2):
Peaxi162Scf00073g00129 Peaxi162Scf00001g00312

SYP8-group component (2):
Peaxi162Scf00064g00126, Peaxi162Scf00010g01114

MapMan bin: Vesicle trafficking > post-Golgi trafficking > target membrane fusion > membrane fusion complexes > Qa-type SNARE components
Identifier: 22.3.5.1.1
Parent bin: Vesicle trafficking > post-Golgi trafficking > target membrane fusion > membrane fusion complexes
Child terms with annotated genes: Vesicle trafficking > post-Golgi trafficking > target membrane fusion > membrane fusion complexes > Qa-type SNARE components > SYP1-group component (11); Vesicle trafficking > post-Golgi trafficking > target membrane fusion > membrane fusion complexes > Qa-type SNARE components > SYP2-group component (4); Vesicle trafficking > post-Golgi trafficking > target membrane fusion > membrane fusion complexes > Qa-type SNARE components > SYP3-group component (2); Vesicle trafficking > post-Golgi trafficking > target membrane fusion > membrane fusion complexes > Qa-type SNARE components > SYP4-group component (2); Vesicle trafficking > post-Golgi trafficking > target membrane fusion > membrane fusion complexes > Qa-type SNARE components > SYP8-group component (2)
